Organism: Acinetobacter rudis CIP 110305. Proteins placed by automatic annotation (unreviewed entries).

Sub-pathway: L-histidine from 5-phospho-alpha-D-ribose 1-diphosphate
Step 1 of 9: ATP phosphoribosyltransferase (EC 2.4.2.17). Genes: hisG (F945_03007, S3MWB6)
  1-(5-phospho-beta-D-ribosyl)-ATP + diphosphate = 5-phospho-alpha-D-ribose 1-diphosphate + ATP [RHEA:18473]
Step 3 of 9: phosphoribosyl-AMP cyclohydrolase (EC 3.5.4.19); phosphoribosyl-ATP diphosphatase (EC 3.6.1.31). Genes: hisI (F945_01786, S3N2E2), hisI (F945_00402, S3P2M0)
  1-(5-phospho-beta-D-ribosyl)-5'-AMP + H2O = 1-(5-phospho-beta-D-ribosyl)-5-[(5-phospho-beta-D-ribosylamino)methylideneamino]imidazole-4-carboxamide [RHEA:20049]
  1-(5-phospho-beta-D-ribosyl)-ATP + H2O = 1-(5-phospho-beta-D-ribosyl)-5'-AMP + diphosphate + H(+) [RHEA:22828]
Step 4 of 9: 1-(5-phosphoribosyl)-5-[(5-phosphoribosylamino)methylideneamino]imidazole-4-carboxamide isomerase (EC 5.3.1.16). Genes: hisA (F945_03364, S3MUV5)
  1-(5-phospho-beta-D-ribosyl)-5-[(5-phospho-beta-D-ribosylamino)methylideneamino]imidazole-4-carboxamide = 5-[(5-phospho-1-deoxy-D-ribulos-1-ylimino)methylamino]-1-(5-phospho-beta-D-ribosyl)imidazole-4-carboxamide [RHEA:15469]
Step 5 of 9: imidazole glycerol-phosphate synthase (EC 4.3.2.10). Genes: hisF (F945_03370, S3N7T6)
  5-[(5-phospho-1-deoxy-D-ribulos-1-ylimino)methylamino]-1-(5-phospho-beta-D-ribosyl)imidazole-4-carboxamide + L-glutamine = D-erythro-1-(imidazol-4-yl)glycerol 3-phosphate + 5-amino-1-(5-phospho-beta-D-ribosyl)imidazole-4-carboxamide + L-glutamate + H(+) [RHEA:24793]
Step 5 of 9: imidazole glycerol-phosphate synthase (EC 4.3.2.10); glutaminase (EC 3.5.1.2). Genes: hisH (F945_03363, S3MRV1)
  5-[(5-phospho-1-deoxy-D-ribulos-1-ylimino)methylamino]-1-(5-phospho-beta-D-ribosyl)imidazole-4-carboxamide + L-glutamine = D-erythro-1-(imidazol-4-yl)glycerol 3-phosphate + 5-amino-1-(5-phospho-beta-D-ribosyl)imidazole-4-carboxamide + L-glutamate + H(+) [RHEA:24793]
  L-glutamine + H2O = L-glutamate + NH4(+) [RHEA:15889]
Step 6 of 9: imidazoleglycerol-phosphate dehydratase (EC 4.2.1.19). Genes: hisB (F945_03362, S3NUI9)
  D-erythro-1-(imidazol-4-yl)glycerol 3-phosphate = 3-(imidazol-4-yl)-2-oxopropyl phosphate + H2O [RHEA:11040]
Step 7 of 9: histidinol-phosphate transaminase (EC 2.6.1.9). Genes: hisC (F945_03005, S3NVW5)
  L-histidinol phosphate + 2-oxoglutarate = 3-(imidazol-4-yl)-2-oxopropyl phosphate + L-glutamate [RHEA:23744]
Step 9 of 9: histidinol dehydrogenase (EC 1.1.1.23). Genes: hisD (F945_03006, S3MT42)
  L-histidinol + 2 NAD(+) + H2O = L-histidine + 2 NADH + 3 H(+) [RHEA:20641]

Not placed at a step:
Other members. Genes: hisZ (F945_01197, S3N7I7)

Pathway: L-histidine biosynthesis (amino-acid biosynthesis) in Acinetobacter rudis CIP 110305.
